EMBL GEMs Wigglesworthia glossinidia endosymbiont of Glossina brevipalpis: Membrane Lipid Metabolism
Organism: Wigglesworthia glossinidia endosymbiont of Glossina brevipalpis
16 reactions and 15 genes.
The model file names no subsystems; reactions are grouped by the subsystem or pathway that their identifiers have in BiGG, VMH, KEGG or MetaCyc, so a group may be only a fragment of its pathway.

1. Acetyl-CoA carboxylase, EC 6.4.1.2
   Acetyl-CoA + ATP + Bicarbonate => ADP + H+ + Malonyl-CoA + Phosphate  (cytosol)
   Genes: WP_011070114.1 and WP_011070182.1 and WP_011070406.1 and WP_011070407.1

2. Malonyl-CoA-ACP transacylase, EC 2.3.1.86
   Acyl carrier protein + Malonyl-CoA <=> CoA + Malonyl-[acyl-carrier protein]  (cytosol)
   Genes: WP_011069894.1 or (WP_011069894.1 and WP_011069896.1)

3. Fatty acid biosynthesis (n-C12:0)
   Acetoacetyl-ACP + 14 H+ + 4 Malonyl-[acyl-carrier protein] + 10 NADPH => 4 Acyl carrier protein + 4 CO2 + Dodecanoyl-ACP (n-C12:0ACP) + 5 H2O + 10 NADP+  (cytosol)
   Genes: (WP_011069895.1 and WP_011070104.1 and WP_011070166.1 and WP_011070212.1) or (WP_011069895.1 and WP_011070166.1 and WP_011070212.1 and WP_041943692.1)

4. 3-hydroxy-myristoyl-ACP synthesis
   Dodecanoyl-ACP (n-C12:0ACP) + 2 H+ + Malonyl-[acyl-carrier protein] + NADPH => (R)-3-Hydroxytetradecanoyl-[acyl-carrier protein] + Acyl carrier protein + CO2 + NADP+  (cytosol)
   Genes: WP_011069895.1 and WP_011070212.1

5. Fatty acid biosynthesis (n-C14:0)
   Acetoacetyl-ACP + 17 H+ + 5 Malonyl-[acyl-carrier protein] + 12 NADPH => 5 Acyl carrier protein + 5 CO2 + 6 H2O + Myristoyl-ACP (n-C14:0ACP) + 12 NADP+  (cytosol)
   Genes: (WP_011069895.1 and WP_011070104.1 and WP_011070166.1 and WP_011070212.1) or (WP_011069895.1 and WP_011070166.1 and WP_011070212.1 and WP_041943692.1)

6. Phosphatidic acid synthase (Ecoli)
   Glycerol 3-phosphate + 0.14 Cis-hexadec-9-enoyl-[acyl-carrier protein] (n-C16:1) + 0.04 Myristoyl-ACP (n-C14:0ACP) + Cis-octadec-11-enoyl-[acyl-carrier protein] (n-C18:1) + 0.72 Palmitoyl-ACP (n-C16:0ACP) + 0.1 Cis-tetradec-7-enoyl-[acyl-carrier protein] (n-C14:1) => 2 Acyl carrier protein + 0.02 Phosphatidate (E.coli)  (cytosol)
   Genes: WP_011069932.1 and WP_011070302.1

7. CDP-Diacylglycerol synthetase (Ecoli)
   CTP + H+ + 0.02 Phosphatidate (E.coli) <=> Diphosphate + 0.02 CDPdiacylglycerol (E coli)  (cytosol)

8. Phosphatidylserine syntase (Ecoli)
   L-Serine + 0.02 CDPdiacylglycerol (E coli) <=> CMP + H+ + 0.02 Phosphatidylserine (Ecoli)  (cytosol)
   Genes: WP_011069938.1

9. Phosphatidylserine decarboxylase (Ecoli), EC 4.1.1.65
   H+ + 0.02 Phosphatidylserine (Ecoli) => CO2 + 0.02 Phosphatidylethanolamine (ecoli)  (cytosol)
   Genes: WP_011070232.1

10. Fatty acid biosynthesis (n-C14:1)
   Acetoacetyl-ACP + 16 H+ + 5 Malonyl-[acyl-carrier protein] + 11 NADPH => 5 Acyl carrier protein + 5 CO2 + 6 H2O + 11 NADP+ + Cis-tetradec-7-enoyl-[acyl-carrier protein] (n-C14:1)  (cytosol)
   Genes: WP_011069895.1 and WP_011070104.1 and WP_011070166.1 and WP_011070212.1 and WP_041943692.1

11. Fatty acid biosynthesis (n-C16:0)
   Acetoacetyl-ACP + 20 H+ + 6 Malonyl-[acyl-carrier protein] + 14 NADPH => 6 Acyl carrier protein + 6 CO2 + 7 H2O + 14 NADP+ + Palmitoyl-ACP (n-C16:0ACP)  (cytosol)
   Genes: (WP_011069895.1 and WP_011070104.1 and WP_011070166.1 and WP_011070212.1) or (WP_011069895.1 and WP_011070166.1 and WP_011070212.1 and WP_041943692.1)

12. Fatty acid biosynthesis (n-C16:1)
   Acetoacetyl-ACP + 19 H+ + 6 Malonyl-[acyl-carrier protein] + 13 NADPH => 6 Acyl carrier protein + 6 CO2 + 7 H2O + Cis-hexadec-9-enoyl-[acyl-carrier protein] (n-C16:1) + 13 NADP+  (cytosol)
   Genes: WP_011069895.1 and WP_011070104.1 and WP_011070166.1 and WP_011070212.1 and WP_041943692.1

13. Beta-ketoacyl-ACP synthase, EC 2.3.1.86
   Acetyl-ACP + H+ + Malonyl-[acyl-carrier protein] => Acyl carrier protein + Acetoacetyl-ACP + CO2  (cytosol)
   Genes: WP_011070212.1

14. Malonyl-ACP decarboxylase, EC 4.1.1.87
   H+ + Malonyl-[acyl-carrier protein] => Acetyl-ACP + CO2  (cytosol)
   Genes: WP_011070212.1

15. Acyl-CoA dehydrogenase (tetradecanoyl-CoA), EC 1.3.99.3
   FAD + Tetradecanoyl-CoA (n-C14:0CoA) <=> FADH2 + Trans-Tetradec-2-enoyl-CoA  (cytosol)

16. 3-cis-2-trans-enoyl-CoA isomerase, EC 5.3.3.8
   Tetradecenoyl-CoA (n-C14:1CoA) <=> Trans-Tetradec-2-enoyl-CoA  (cytosol)